EMBL GEMs Nocardia puris NBRC 108233: Inorganic Ion Transport and Metabolism
Organism: Nocardia puris NBRC 108233
33 reactions and 19 genes.
The model file names no subsystems; reactions are grouped by the subsystem or pathway that their identifiers have in BiGG, VMH, KEGG or MetaCyc, so a group may be only a fragment of its pathway.

- ATP [cytosol] + Co2+ [cytosol] + H2O [cytosol] -> ADP [cytosol] + H+ [cytosol] + Phosphate [cytosol] + Co2+ [periplasm]. Cobalt (Co+2) ABC transporter (periplasm), encoded by WP_054811718.1 or WP_084537580.1.
- Co2+ [cytosol] + H+ [periplasm] -> H+ [cytosol] + Co2+ [periplasm]. Cobalt (Co+2) transport out via proton antiport (periplasm), encoded by WP_067508707.1.
- Enterochelin + UDPglucose -> H+ + UDP + Enterobactin monoglycosylated in the cytosol. Glycosyl transferase, encoded by WP_067510804.1.
- UDPglucose + Enterobactin monoglycosylated -> H+ + UDP + Salmochelin-S4 in the cytosol. Glycosyl transferase, encoded by WP_067510804.1.
- Reduced FMN + Isethionic acid + O2 -> FMN + Glycolaldehyde + H+ + H2O + Sulfite in the cytosol. FMNH2-dependent monooxygenase (EC 1.14.14.5), encoded by WP_067501516.1.
- Reduced FMN + Methanesulfonate + O2 -> Formaldehyde + FMN + H+ + H2O + Sulfite in the cytosol. FMNH2-dependent monooxygenase (methanesulfonate) (EC 1.14.14.5), encoded by WP_067501516.1.
- Ethanesulfonate + Reduced FMN + O2 -> Acetaldehyde + FMN + H+ + H2O + Sulfite in the cytosol. FMNH2-dependent monooxygenase (ethanesulfonate), encoded by WP_067501516.1.
- Butanesulfonate + Reduced FMN + O2 -> Butanal + FMN + H+ + H2O + Sulfite in the cytosol. FMNH2-dependent monooxygenase (butanesulfonate) (EC 1.14.14.5), encoded by WP_067501516.1.
- Reduced FMN + O2 + Sulfoacetate -> FMN + Glyoxylate + H+ + H2O + Sulfite in the cytosol. FMNH2-dependent monooxygenase (sulfoacetate), encoded by WP_067501516.1.
- Enterochelin [periplasm] + H+ [periplasm] -> H+ [cytosol] + Enterochelin [extracellular space]. Enterochelin transport (secretion periplasm), encoded by WP_067504794.1.
- 4 Fe2+ + 4 H+ + O2 -> 4 Fe3+ + 2 H2O in the periplasm. Ferroxidase (EC 1.16.3.1), encoded by WP_054811688.1.
- ATP [cytosol] + H2O [cytosol] + Hg2+ [cytosol] -> ADP [cytosol] + H+ [cytosol] + Phosphate [cytosol] + Hg2+ [periplasm]. Mercury (Hg+2) ABC transporter (periplasm), encoded by WP_054811718.1.
- ATP [cytosol] + H2O [cytosol] + Magnesium [periplasm] -> ADP [cytosol] + H+ [cytosol] + Magnesium [cytosol] + Phosphate [cytosol]. Magnesium (Mg+2) ABC transporter (ubtake, periplasm) (EC 3.6.3.2), encoded by WP_067501979.1 or WP_067510274.1.
- Sodium [cytosol] + 2 H+ [periplasm] -> 2 H+ [cytosol] + Sodium [periplasm]. Sodium proton antiporter (H:NA is 2) (periplasm), encoded by WP_084537552.1.
- Sodium [cytosol] + H+ [periplasm] -> H+ [cytosol] + Sodium [periplasm]. Sodium transport out via proton antiport (cytoplasm to periplasm), encoded by WP_067514489.1.
- Ammonium [periplasm] <-> Ammonium [cytosol]. Ammonia reversible transport (periplasm), spontaneous (no gene).
- O2 [periplasm] <-> O2 [cytosol]. O2 transport via diffusion (periplasm), spontaneous (no gene).
- H+ [periplasm] + Phosphate [periplasm] <-> H+ [cytosol] + Phosphate [cytosol]. Phosphate reversible transport via symport (periplasm), no gene assigned.
- H+ [periplasm] + Salmochelin-S4 [periplasm] -> H+ [cytosol] + Salmochelin-S4 [extracellular space]. Salmochelin S4 transport secretion periplasm, no gene assigned.
- ATP [cytosol] + Cadmium [cytosol] + H2O [cytosol] -> ADP [cytosol] + H+ [cytosol] + Phosphate [cytosol] + Cadmium [periplasm]. Cadmium (Cd+2) ABC transporter (periplasm) (EC 3.6.3.46), encoded by WP_054811718.1.
- Cadmium [periplasm] -> Cadmium [cytosol]. Cadmium (+2) transport in via permease (no H+), no gene assigned.
- Cadmium [cytosol] + H+ [periplasm] -> H+ [cytosol] + Cadmium [periplasm]. Cadmium (Cd+2) transport out via proton antiport (periplasm), encoded by WP_067508707.1.
- ATP [cytosol] + Cu2+ [cytosol] + H2O [cytosol] -> ADP [cytosol] + H+ [cytosol] + Phosphate [cytosol] + Cu2+ [periplasm]. Copper (Cu+2) ABC transporter (periplasm) (EC 3.6.3.4), encoded by WP_054811718.1 or WP_084537179.1.
- Cu2+ [periplasm] -> Cu2+ [cytosol]. Copper transport in via permease (no H+), no gene assigned.
- H+ [periplasm] + Potassium [periplasm] -> H+ [cytosol] + Potassium [cytosol]. Potassium transport in via proton symport (periplasm), encoded by WP_067504398.1 or WP_067509997.1.
- Potassium [cytosol] + H+ [periplasm] -> H+ [cytosol] + Potassium [periplasm]. Potassium transport out via proton antiport (periplasm), encoded by WP_067506323.1.
- Mn2+ [cytosol] + H+ [periplasm] -> H+ [cytosol] + Mn2+ [periplasm]. Manganese (Mn+2) transport out via proton antiport (periplasm), encoded by WP_067508707.1.
- ATP [cytosol] + H2O [cytosol] + Mn2+ [periplasm] -> ADP [cytosol] + H+ [cytosol] + Mn2+ [cytosol] + Phosphate [cytosol]. Manganese Mn2 transport via ABC system periplasm (EC 3.6.3.35), encoded by (WP_067502585.1 and WP_067502629.1 and WP_084537554.1) or (WP_067502585.1 and WP_067508634.1 and WP_084537554.1).
- ATP [cytosol] + H2O [cytosol] + Nickel [cytosol] -> ADP [cytosol] + H+ [cytosol] + Phosphate [cytosol] + Nickel [periplasm]. Nickle (Ni+2) ABC transporter (periplasm) (EC 3.6.3.24), encoded by WP_054811718.1.
- Nickel [periplasm] -> Nickel [cytosol]. Nickel (+2) transport in via permease (no H+), no gene assigned.
- Nickel [cytosol] + H+ [periplasm] -> H+ [cytosol] + Nickel [periplasm]. Nickle (Ni+2) transport out via proton antiport (periplasm), encoded by WP_067508707.1.
- ATP [cytosol] + H2O [cytosol] + Zinc [cytosol] -> ADP [cytosol] + H+ [cytosol] + Phosphate [cytosol] + Zinc [periplasm]. Zinc (Zn+2) ABC transporter, efflux (periplasm) (EC 3.6.3.5), encoded by WP_054811718.1.
- ATP [cytosol] + H2O [cytosol] + Zinc [periplasm] -> ADP [cytosol] + H+ [cytosol] + Phosphate [cytosol] + Zinc [cytosol]. Zinc (Zn+2) transport via ABC system (periplasm) (EC 3.6.3.5), no gene assigned.